228230.4 (emmamglass/ProbioticsAndWomensHealth): Monoterpenoid biosynthesis
Organism: Mycolicibacterium canariasense
8 reactions and 6 genes.
The model file names no subsystems; reactions are grouped by the subsystem or pathway that their identifiers have in BiGG, VMH, KEGG or MetaCyc, so a group may be only a fragment of its pathway.
Identifiers like mxe:MYXE_10650 are KEGG genes, often of other species, which seem to stand in for this genome's matching genes.

1. (+)-trans-carveol: NAD+ oxidoreductase (rxn04134_c), EC 1.1.1.275
   (+)-trans-Carveol + NAD <=> NADH + H+ + Carvol  (cytosol)
   Genes: mxe:MYXE_10650 or mnv:MNVI_09910

2. Carveol Dehydrogenase (rxn19263_c), EC 1.1.1.243
   (-)-trans-Carveol + NADP <=> Carvol + NADPH + H+  (cytosol)
   Genes: rop:ROP_46670 or ag:AAC25032

3. (-)-Limonene,NADPH:oxygen oxidoreductase (6-hydroxylating) (rxn01786_c), EC 1.14.13.48
   NADPH + O2 + H+ + Limonene => (-)-trans-Carveol + H2O + NADP  (cytosol)
   Genes: ag:AAC25032

4. (-)-Limonene,NADPH:oxygen oxidoreductase (7-hydroxylating) (rxn01788_c), EC 1.14.13.49
   NADPH + O2 + H+ + Limonene => Perillyl alcohol + H2O + NADP  (cytosol)
   Genes: ag:AAC25032

5. (+)-linalool,NADH:oxygen oxidoreductase (8-hydroxylating) (rxn16760_c), EC 1.14.13.151
   (+)-Linalool + NADH + O2 + H+ => (E)-3,7-Dimethylocta-1,6-diene-3,8-diol + H2O + NAD  (cytosol)
   Genes: pla:Plav_0029 or sur:STAUR_6105

6. 8-hydroxylinalool,NADH:oxygen 8-oxidoreductase (rxn16762_c), EC 1.14.13.-, 1.14.13.151
   NADH + O2 + H+ + (E)-3,7-Dimethylocta-1,6-diene-3,8-diol => (2E)-6-hydroxy-2,6-dimethylocta-2,7-dienal + 2 H2O + NAD  (cytosol)
   Genes: pla:Plav_0029 or sur:STAUR_6105

7. (-)-linalool,NADH:oxygen oxidoreductase (8-hydroxylating) (rxn16761_c), EC 1.14.13.151
   (-)-3,7-dimethyl-1,6-octadien-3-ol + NADH + O2 + H+ => H2O + NAD + (E)-3,7-Dimethylocta-1,6-diene-3,8-diol  (cytosol)
   Genes: pla:Plav_0029 or sur:STAUR_6105

8. Geranyl-Diphosphate Diphosphate-Lyase [Cyclizing, (-)-Endo-Fenchol-Forming] (rxn01467_c), EC 4.2.3.10
   H2O + Geranyldiphosphate <=> Fenchyl alcohol + PPi + H+  (cytosol)